L-valine degradation in Pseudomonas spelaei

Class: Amino-acid degradation. Proteins placed by automatic annotation (unreviewed entries).

Member: 3-hydroxyisobutyrate dehydrogenase (EC 1.1.1.31). Genes: mmsB (GNF76_16140, A0A6I3WH77)
  3-hydroxy-2-methylpropanoate + NAD(+) = 2-methyl-3-oxopropanoate + NADH + H(+) [RHEA:17681]
